Pathway: Sulfur metabolism - Salinispora arenicola
KEGG pathway saq00920
Organism: Salinispora arenicola (Prokaryotes > Bacteria > Actinomycetota > Salinispora)
Genes are placed on KEGG's reference pathway by orthology. The organism may not use every step.
Class: Metabolism > Energy metabolism

Sulfur is an essential element for life and the metabolism of organic sulfur compounds plays an important role in the global sulfur cycle. Sulfur occurs in various oxidation states ranging from +6 in sulfate to -2 in sulfide (H2S). Sulfate reduction can occur in both an energy consuming assimilatory pathway and an energy producing dissimilatory pathway. The assimilatory pathway, which is found in a wide range of organisms, produces reduced sulfur compounds for the biosynthesis of S-containing amino acids and does not lead to direct excretion of sulfide. In the dissimilatory pathway, which is restricted to obligatory anaerobic bacterial and archaeal lineages, sulfate (or sulfur) is the terminal electron acceptor of the respiratory chain producing large quantities of inorganic sulfide. Both pathways start from the activation of sulfate by reaction with ATP to form adenylyl sulfate (APS). In the assimilatory pathway APS is converted to 3'-phosphoadenylyl sulfate (PAPS) and then reduced to sulfite, and sulfite is further reduced to sulfide by the assimilatory sulfite reductase. In the dissimilatory pathway APS is directly reduced to sulfite, and sulfite is further reduced to sulfide by the dissimilatory sulfite reductase. The capacity for oxidation of sulfur is quite widespread among bacteria and archaea, comprising phototrophs and chemolithoautotrophs. The SOX (sulfur-oxidation) system is a well-known sulfur oxidation pathway and is found in both photosynthetic and non-photosynthetic sulfur-oxidizing bacteria. Green sulfur bacteria and purple sulfur bacteria carry out anoxygenic photosynthesis with reduced sulfur compounds such as sulfide and elemental sulfur, as well as thiosulfate (in some species with the SOX system), as the electron donor for photoautotrophic growth. In some chemolithoautotrophic sulfur oxidizers (such as Thiobacillus denitrificans), it has been suggested that dissimilatory sulfur reduction enzymes operate in the reverse direction, forming a sulfur oxidation pathway from sulfite to APS and then to sulfate.

## Assimilatory sulfate reduction, sulfate => H2S (module M00176, partly present)
(1) Sulfate <=> Adenylyl sulfate. ATP + Sulfate <=> Diphosphate + Adenylyl sulfate (R00529, EC 2.7.7.4). Catalysed by sulfate adenylyltransferase subunit 1: Sare_0738; sulfate adenylyltransferase subunit 2: Sare_0737; sulfate adenylyltransferase: Sare_4172.
(2) Adenylyl sulfate => 3'-Phosphoadenylyl sulfate. Reaction R00509. No gene is listed for this step.
(3) 3'-Phosphoadenylyl sulfate => Sulfite. Thioredoxin + 3'-Phosphoadenylyl sulfate <=> Thioredoxin disulfide + Sulfite + Adenosine 3',5'-bisphosphate (R02021, EC 1.8.4.8). Catalysed by phosphoadenosine phosphosulfate reductase: Sare_4083.
(4) Sulfite <=> Hydrogen sulfide. Hydrogen sulfide + 6 Oxidized ferredoxin + 3 H2O <=> Sulfite + 6 Reduced ferredoxin + 6 H+ (R00859, EC 1.8.7.1). Catalysed by sulfite reductase (ferredoxin): Sare_4085.

## Further reactions
O-Acetyl-L-serine + Hydrogen sulfide => L-Cysteine. O-Acetyl-L-serine + Hydrogen sulfide <=> L-Cysteine + Acetate (R00897, EC 2.5.1.47). Catalysed by cysteine synthase: Sare_4509.
Thiosulfate => Tetrathionate. 2 Thiosulfate + Decylubiquinone <=> Tetrathionate + Decylubiquinol (R07177, EC 1.8.5.2). Catalysed by thiosulfate dehydrogenase (quinone) large subunit: Sare_2245.
3'-Phosphoadenylyl sulfate => Adenylyl sulfate. 3'-Phosphoadenylyl sulfate + H2O <=> Adenylyl sulfate + Orthophosphate (R00508, EC 3.1.3.7). Catalysed by 3'(2'), 5'-bisphosphate nucleotidase: Sare_0736; bifunctional oligoribonuclease and PAP phosphatase NrnA: Sare_1330.
O-Succinyl-L-homoserine + Hydrogen sulfide => Succinate + L-Homocysteine. O-Succinyl-L-homoserine + Hydrogen sulfide <=> L-Homocysteine + Succinate (R01288, EC 2.5.1.48). Catalysed by cystathionine gamma-synthase: Sare_0863.
Hydrogen sulfide => Polysulfide. n Hydrogen sulfide + n Quinone <=> Polysulfide + n Hydroquinone (R10152, EC 1.8.5.4). Catalysed by sulfide:quinone oxidoreductase: Sare_2891, Sare_4614.
Thiosulfate => Sulfite. Thiosulfate + Cyanide ion <=> Sulfite + Thiocyanate (R01931, EC 2.8.1.1). Catalysed by thiosulfate/3-mercaptopyruvate sulfurtransferase: Sare_0340, Sare_1421, Sare_0028.
Alkanesulfonate => Sulfite. Alkanesulfonate + Reduced FMN + Oxygen <=> Aldehyde + FMN + Sulfite + H2O (R07210, EC 1.14.14.5). Catalysed by FMN reductase: Sare_3268.
Methanesulfonic acid => Sulfite. Methanesulfonic acid + Reduced FMN + Oxygen <=> FMN + Sulfite + H2O + Formaldehyde (R10206, EC 1.14.14.34, 1.14.14.5). Catalysed by FMN reductase: Sare_3268.
